Organism: Eragrostis tef
Source: PlantRegMap
Method: promoter scan with the factor's binding motif, no further support

Genes with the motif in their promoter (540):
augustus_masked-C8501795-abinit-gene-0.0, augustus_masked-scaffold1064-abinit-gene-1.8, augustus_masked-scaffold1140-abinit-gene-0.1, augustus_masked-scaffold149-abinit-gene-0.0, augustus_masked-scaffold15571-abinit-gene-0.4, augustus_masked-scaffold1667-abinit-gene-0.1, augustus_masked-scaffold1683-abinit-gene-0.1, augustus_masked-scaffold17126-abinit-gene-0.2, augustus_masked-scaffold1824-abinit-gene-0.2, augustus_masked-scaffold20130-abinit-gene-0.0, augustus_masked-scaffold214-abinit-gene-2.9, augustus_masked-scaffold21434-abinit-gene-0.0, augustus_masked-scaffold2267-abinit-gene-0.3, augustus_masked-scaffold2360-abinit-gene-1.15, augustus_masked-scaffold2492-abinit-gene-0.6, augustus_masked-scaffold2567-abinit-gene-0.1, augustus_masked-scaffold271-abinit-gene-1.3, augustus_masked-scaffold2780-abinit-gene-0.5, augustus_masked-scaffold2922-abinit-gene-2.1, augustus_masked-scaffold3206-abinit-gene-0.6, augustus_masked-scaffold3419-abinit-gene-0.9, augustus_masked-scaffold3493-abinit-gene-0.4, augustus_masked-scaffold362-abinit-gene-0.8, augustus_masked-scaffold380-abinit-gene-2.15, augustus_masked-scaffold3858-abinit-gene-0.6,
augustus_masked-scaffold3979-abinit-gene-1.0, augustus_masked-scaffold46-abinit-gene-0.11, augustus_masked-scaffold51-abinit-gene-1.16, augustus_masked-scaffold5121-abinit-gene-0.0, augustus_masked-scaffold5147-abinit-gene-1.12, augustus_masked-scaffold5369-abinit-gene-1.2, augustus_masked-scaffold5851-abinit-gene-1.0, augustus_masked-scaffold610-abinit-gene-3.14, augustus_masked-scaffold633-abinit-gene-0.4, augustus_masked-scaffold6459-abinit-gene-0.3, augustus_masked-scaffold665-abinit-gene-0.6, augustus_masked-scaffold6657-abinit-gene-0.11, augustus_masked-scaffold7619-abinit-gene-0.6, augustus_masked-scaffold7933-abinit-gene-0.1, augustus_masked-scaffold8000-abinit-gene-0.6, augustus_masked-scaffold8096-abinit-gene-0.4, augustus_masked-scaffold8542-abinit-gene-0.2, augustus_masked-scaffold9300-abinit-gene-0.3, maker-C8348953-snap-gene-0.3, maker-C8463009-snap-gene-0.1, maker-C8470001-snap-gene-0.2, maker-scaffold100-snap-gene-0.38, maker-scaffold100-snap-gene-1.57, maker-scaffold1004-augustus-gene-1.28, maker-scaffold1013-snap-gene-0.30,
maker-scaffold1027-augustus-gene-0.20, maker-scaffold1028-augustus-gene-2.36, maker-scaffold10282-snap-gene-0.1, maker-scaffold103-augustus-gene-0.34, maker-scaffold1034-snap-gene-1.28, maker-scaffold10397-augustus-gene-0.5, maker-scaffold1044-augustus-gene-1.42, maker-scaffold10471-snap-gene-0.27, maker-scaffold1057-augustus-gene-1.37, maker-scaffold1062-snap-gene-1.35, maker-scaffold1062-snap-gene-2.51, maker-scaffold1064-augustus-gene-1.34, maker-scaffold1068-augustus-gene-0.32, maker-scaffold1068-snap-gene-1.37, maker-scaffold1075-snap-gene-1.22, maker-scaffold10768-snap-gene-0.18, maker-scaffold1083-snap-gene-1.51, maker-scaffold10869-augustus-gene-0.28, maker-scaffold109-snap-gene-0.38, maker-scaffold1093-augustus-gene-0.36, maker-scaffold1093-snap-gene-0.50, maker-scaffold11224-snap-gene-0.2, maker-scaffold113-snap-gene-0.31, maker-scaffold11489-augustus-gene-0.10, maker-scaffold1166-augustus-gene-0.37,
maker-scaffold11803-augustus-gene-0.17, maker-scaffold1181-snap-gene-0.23, maker-scaffold11836-snap-gene-0.53, maker-scaffold11886-augustus-gene-0.9, maker-scaffold11913-augustus-gene-0.4, maker-scaffold11981-augustus-gene-0.11, maker-scaffold1246-augustus-gene-1.28, maker-scaffold126-snap-gene-1.29, maker-scaffold127-augustus-gene-0.18, maker-scaffold127-augustus-gene-0.19, maker-scaffold1272-augustus-gene-1.39, maker-scaffold1272-snap-gene-1.50, maker-scaffold1275-snap-gene-1.33, maker-scaffold1280-snap-gene-0.40, maker-scaffold1289-snap-gene-0.8, maker-scaffold1292-snap-gene-1.50, maker-scaffold1300-augustus-gene-2.42, maker-scaffold1301-snap-gene-1.35, maker-scaffold1305-augustus-gene-0.33, maker-scaffold131-snap-gene-0.31, maker-scaffold1315-augustus-gene-1.6, maker-scaffold13152-snap-gene-0.19, maker-scaffold1322-snap-gene-0.46, maker-scaffold13262-augustus-gene-0.10, maker-scaffold1327-augustus-gene-1.39,
maker-scaffold1328-augustus-gene-0.27, maker-scaffold1329-snap-gene-0.37, maker-scaffold13385-snap-gene-0.14, maker-scaffold13425-augustus-gene-0.10, maker-scaffold1346-augustus-gene-0.49, maker-scaffold1346-snap-gene-0.60, maker-scaffold1372-augustus-gene-1.32, maker-scaffold1375-snap-gene-0.18, maker-scaffold1383-augustus-gene-0.26, maker-scaffold13964-augustus-gene-0.12, maker-scaffold1405-augustus-gene-1.45, maker-scaffold1407-augustus-gene-2.38, maker-scaffold1418-augustus-gene-0.34, maker-scaffold1418-snap-gene-0.44, maker-scaffold1418-snap-gene-0.48, maker-scaffold14863-snap-gene-0.30, maker-scaffold14882-snap-gene-0.2, maker-scaffold1490-augustus-gene-2.38, maker-scaffold14912-augustus-gene-0.7, maker-scaffold14931-snap-gene-0.23, maker-scaffold1506-snap-gene-1.11, maker-scaffold15154-snap-gene-0.13, maker-scaffold1523-snap-gene-0.33, maker-scaffold1536-snap-gene-3.42, maker-scaffold156-augustus-gene-0.21,
maker-scaffold156-snap-gene-0.23, maker-scaffold1605-augustus-gene-1.38, maker-scaffold1605-snap-gene-1.53, maker-scaffold1607-snap-gene-0.48, maker-scaffold1617-snap-gene-0.43, maker-scaffold1618-snap-gene-0.25, maker-scaffold1622-augustus-gene-0.33, maker-scaffold1636-augustus-gene-0.31, maker-scaffold16494-snap-gene-0.16, maker-scaffold16533-snap-gene-0.6, maker-scaffold1668-snap-gene-0.44, maker-scaffold1668-snap-gene-0.52, maker-scaffold1676-augustus-gene-1.35, maker-scaffold1678-augustus-gene-0.20, maker-scaffold17236-augustus-gene-0.1, maker-scaffold17330-augustus-gene-0.11, maker-scaffold1734-snap-gene-0.38, maker-scaffold17415-augustus-gene-0.17, maker-scaffold1751-snap-gene-0.31, maker-scaffold1756-augustus-gene-0.44, maker-scaffold1757-augustus-gene-2.55, maker-scaffold1762-snap-gene-0.42, maker-scaffold1769-snap-gene-0.29, maker-scaffold179-snap-gene-0.22, maker-scaffold1800-augustus-gene-0.23,
maker-scaffold1801-augustus-gene-0.25, maker-scaffold1808-augustus-gene-1.25, maker-scaffold1824-snap-gene-0.57, maker-scaffold183-snap-gene-0.44, maker-scaffold1834-augustus-gene-0.36, maker-scaffold1834-augustus-gene-0.39, maker-scaffold1834-snap-gene-0.47, maker-scaffold1867-augustus-gene-0.37, maker-scaffold1882-augustus-gene-1.34, maker-scaffold18841-augustus-gene-0.4, maker-scaffold1886-snap-gene-1.56, maker-scaffold1889-snap-gene-0.54, maker-scaffold1892-augustus-gene-1.27, maker-scaffold1896-augustus-gene-0.29, maker-scaffold1896-snap-gene-1.27, maker-scaffold1899-snap-gene-1.32, maker-scaffold190-augustus-gene-2.32, maker-scaffold1915-augustus-gene-1.42, maker-scaffold1948-snap-gene-0.41, maker-scaffold1963-augustus-gene-0.14, maker-scaffold1976-augustus-gene-1.26, maker-scaffold1994-augustus-gene-1.38, maker-scaffold2-snap-gene-2.42, maker-scaffold20-snap-gene-0.31, maker-scaffold20002-augustus-gene-0.4,
maker-scaffold2006-augustus-gene-0.21, maker-scaffold2006-snap-gene-1.36, maker-scaffold2028-augustus-gene-2.29, maker-scaffold2029-snap-gene-1.19, maker-scaffold2053-snap-gene-0.37, maker-scaffold2072-augustus-gene-0.8, maker-scaffold2073-snap-gene-0.42, maker-scaffold2085-snap-gene-1.44, maker-scaffold2094-augustus-gene-0.11, maker-scaffold2098-snap-gene-0.29, maker-scaffold2099-augustus-gene-0.22, maker-scaffold21-augustus-gene-4.45, maker-scaffold2108-snap-gene-0.10, maker-scaffold2177-snap-gene-0.22, maker-scaffold22-augustus-gene-0.39, maker-scaffold22-snap-gene-0.42, maker-scaffold2205-snap-gene-0.38, maker-scaffold2208-snap-gene-0.5, maker-scaffold2223-snap-gene-0.21, maker-scaffold2278-snap-gene-0.30, maker-scaffold2278-snap-gene-0.32, maker-scaffold2355-augustus-gene-0.24, maker-scaffold2360-snap-gene-0.57, maker-scaffold2372-snap-gene-0.37, maker-scaffold2389-snap-gene-0.32,
maker-scaffold2395-augustus-gene-0.24, maker-scaffold2443-snap-gene-0.39, maker-scaffold2461-augustus-gene-1.24, maker-scaffold2461-snap-gene-0.34, maker-scaffold2476-augustus-gene-0.28, maker-scaffold2525-snap-gene-0.41, maker-scaffold2536-augustus-gene-0.41, maker-scaffold2550-snap-gene-0.45, maker-scaffold2566-augustus-gene-0.39, maker-scaffold2578-augustus-gene-0.31, maker-scaffold2585-snap-gene-1.39, maker-scaffold2628-snap-gene-2.24, maker-scaffold2641-snap-gene-1.34, maker-scaffold2660-augustus-gene-2.11, maker-scaffold2662-augustus-gene-1.34, maker-scaffold2697-snap-gene-1.44, maker-scaffold27-snap-gene-0.32, maker-scaffold2706-augustus-gene-0.32, maker-scaffold2755-augustus-gene-0.18, maker-scaffold2756-snap-gene-1.10, maker-scaffold2810-augustus-gene-0.14, maker-scaffold2822-snap-gene-0.41, maker-scaffold2840-snap-gene-1.55, maker-scaffold2854-augustus-gene-0.36, maker-scaffold2905-augustus-gene-0.29,
maker-scaffold2910-snap-gene-2.42, maker-scaffold296-augustus-gene-0.36, maker-scaffold296-augustus-gene-1.42, maker-scaffold296-augustus-gene-2.24, maker-scaffold2966-augustus-gene-1.15, maker-scaffold2991-augustus-gene-2.9, maker-scaffold3010-augustus-gene-1.28, maker-scaffold3035-snap-gene-0.20, maker-scaffold3105-augustus-gene-0.10, maker-scaffold3123-augustus-gene-1.31, maker-scaffold3126-augustus-gene-0.30, maker-scaffold3159-augustus-gene-0.27, maker-scaffold3198-augustus-gene-0.17, maker-scaffold3203-augustus-gene-0.29, maker-scaffold3203-augustus-gene-0.35, maker-scaffold3207-augustus-gene-0.23, maker-scaffold3230-snap-gene-0.43, maker-scaffold3266-augustus-gene-1.28, maker-scaffold3267-augustus-gene-1.24, maker-scaffold3267-augustus-gene-2.38, maker-scaffold3286-snap-gene-0.38, maker-scaffold3318-snap-gene-0.10, maker-scaffold3326-snap-gene-0.41, maker-scaffold3334-augustus-gene-2.26, maker-scaffold3344-snap-gene-0.43,
maker-scaffold3353-augustus-gene-0.21, maker-scaffold3392-augustus-gene-0.54, maker-scaffold3400-augustus-gene-1.32, maker-scaffold3402-augustus-gene-0.25, maker-scaffold3403-snap-gene-0.13, maker-scaffold3405-snap-gene-1.40, maker-scaffold3419-augustus-gene-1.22, maker-scaffold3419-snap-gene-0.45, maker-scaffold3455-snap-gene-0.34, maker-scaffold346-augustus-gene-4.13, maker-scaffold3522-augustus-gene-0.23, maker-scaffold3542-augustus-gene-0.19, maker-scaffold3548-augustus-gene-1.44, maker-scaffold3548-snap-gene-2.60, maker-scaffold3570-augustus-gene-0.34, maker-scaffold3579-augustus-gene-1.28, maker-scaffold3579-snap-gene-1.39, maker-scaffold3604-snap-gene-0.46, maker-scaffold362-augustus-gene-0.28, maker-scaffold3625-snap-gene-0.19, maker-scaffold3639-snap-gene-0.37, maker-scaffold3651-augustus-gene-1.12, maker-scaffold3654-snap-gene-1.37, maker-scaffold3662-augustus-gene-0.12, maker-scaffold3662-snap-gene-0.14,
maker-scaffold3672-snap-gene-0.35, maker-scaffold3672-snap-gene-0.37, maker-scaffold3682-augustus-gene-1.31, maker-scaffold3685-augustus-gene-0.30, maker-scaffold3695-snap-gene-0.27, maker-scaffold3727-snap-gene-0.43, maker-scaffold3764-augustus-gene-0.32, maker-scaffold3768-augustus-gene-1.10, maker-scaffold3788-augustus-gene-0.26, maker-scaffold3809-augustus-gene-1.45, maker-scaffold3838-snap-gene-1.40, maker-scaffold3853-augustus-gene-1.31, maker-scaffold3854-snap-gene-0.40, maker-scaffold3854-snap-gene-0.41, maker-scaffold3858-snap-gene-1.27, maker-scaffold3861-snap-gene-0.25, maker-scaffold389-augustus-gene-2.35, maker-scaffold3953-augustus-gene-0.32, maker-scaffold3958-snap-gene-3.35, maker-scaffold4033-snap-gene-1.20, maker-scaffold409-augustus-gene-0.37, maker-scaffold4090-augustus-gene-0.25, maker-scaffold4093-snap-gene-0.19, maker-scaffold4136-augustus-gene-0.20, maker-scaffold4136-augustus-gene-0.21,
maker-scaffold4145-snap-gene-1.21, maker-scaffold4159-augustus-gene-0.20, maker-scaffold4203-snap-gene-1.43, maker-scaffold422-augustus-gene-0.9, maker-scaffold4222-augustus-gene-0.39, maker-scaffold4235-augustus-gene-0.32, maker-scaffold4235-augustus-gene-1.9, maker-scaffold433-augustus-gene-2.54, maker-scaffold4367-augustus-gene-0.16, maker-scaffold438-augustus-gene-1.17, maker-scaffold4392-snap-gene-1.19, maker-scaffold4398-augustus-gene-0.16, maker-scaffold441-augustus-gene-2.33, maker-scaffold4423-augustus-gene-0.24, maker-scaffold4426-snap-gene-0.22, maker-scaffold4431-snap-gene-2.31, maker-scaffold4438-snap-gene-0.41, maker-scaffold4453-snap-gene-1.14, maker-scaffold4476-snap-gene-0.40, maker-scaffold4493-snap-gene-0.46, maker-scaffold4519-snap-gene-1.45, maker-scaffold4569-snap-gene-0.26, maker-scaffold458-snap-gene-1.47, maker-scaffold4599-augustus-gene-0.40, maker-scaffold4605-augustus-gene-0.36,
maker-scaffold4609-augustus-gene-0.41, maker-scaffold4609-augustus-gene-0.44, maker-scaffold4621-augustus-gene-0.34, maker-scaffold4662-snap-gene-1.39, maker-scaffold467-augustus-gene-1.25, maker-scaffold473-snap-gene-1.31, maker-scaffold474-augustus-gene-0.36, maker-scaffold474-augustus-gene-1.28, maker-scaffold4797-augustus-gene-0.27, maker-scaffold4798-snap-gene-1.37, maker-scaffold482-snap-gene-1.26, maker-scaffold4832-snap-gene-0.23, maker-scaffold4833-augustus-gene-0.18, maker-scaffold4887-augustus-gene-0.24, maker-scaffold4887-snap-gene-0.25, maker-scaffold489-augustus-gene-1.56, maker-scaffold4911-snap-gene-0.32, maker-scaffold4924-augustus-gene-1.34, maker-scaffold4928-augustus-gene-0.29, maker-scaffold4978-augustus-gene-0.26, maker-scaffold4998-snap-gene-0.27, maker-scaffold5029-snap-gene-0.26, maker-scaffold5029-snap-gene-0.30, maker-scaffold5062-snap-gene-1.26, maker-scaffold5081-augustus-gene-0.33,
maker-scaffold5160-augustus-gene-0.38, maker-scaffold517-augustus-gene-0.16, maker-scaffold520-augustus-gene-2.44, maker-scaffold525-snap-gene-3.52, maker-scaffold5260-snap-gene-0.15, maker-scaffold5272-snap-gene-0.29, maker-scaffold5326-augustus-gene-0.16, maker-scaffold5329-augustus-gene-0.40, maker-scaffold5350-augustus-gene-1.43, maker-scaffold5398-snap-gene-0.32, maker-scaffold5410-snap-gene-0.24, maker-scaffold5435-snap-gene-0.32, maker-scaffold5456-snap-gene-1.7, maker-scaffold5482-augustus-gene-0.36, maker-scaffold552-snap-gene-1.40, maker-scaffold553-augustus-gene-1.38, maker-scaffold5539-snap-gene-0.39, maker-scaffold561-snap-gene-1.58, maker-scaffold5661-augustus-gene-0.6, maker-scaffold5665-augustus-gene-0.23, maker-scaffold5667-snap-gene-0.37, maker-scaffold5700-augustus-gene-0.18, maker-scaffold5712-augustus-gene-2.33, maker-scaffold5731-augustus-gene-0.38, maker-scaffold5789-augustus-gene-0.28,
maker-scaffold5803-augustus-gene-0.32, maker-scaffold5866-augustus-gene-0.32, maker-scaffold5884-augustus-gene-0.28, maker-scaffold5898-augustus-gene-0.31, maker-scaffold5907-snap-gene-0.27, maker-scaffold5913-augustus-gene-0.33, maker-scaffold594-augustus-gene-0.18, maker-scaffold5975-augustus-gene-0.43, maker-scaffold610-augustus-gene-1.39, maker-scaffold610-snap-gene-3.51, maker-scaffold6153-snap-gene-0.46, maker-scaffold617-augustus-gene-1.38, maker-scaffold6190-augustus-gene-0.26, maker-scaffold6245-snap-gene-1.30, maker-scaffold629-snap-gene-3.30, maker-scaffold630-augustus-gene-1.34, maker-scaffold630-snap-gene-2.46, maker-scaffold632-snap-gene-0.61, maker-scaffold6517-augustus-gene-1.17, maker-scaffold653-augustus-gene-0.28, maker-scaffold6556-augustus-gene-0.26, maker-scaffold661-augustus-gene-2.33, maker-scaffold664-augustus-gene-1.34, maker-scaffold6709-snap-gene-0.18, maker-scaffold6777-augustus-gene-0.40,
maker-scaffold6817-snap-gene-0.19, maker-scaffold6973-augustus-gene-0.23, maker-scaffold698-augustus-gene-1.12, maker-scaffold699-snap-gene-2.36, maker-scaffold7005-augustus-gene-0.27, maker-scaffold7005-augustus-gene-0.34, maker-scaffold7076-snap-gene-0.30, maker-scaffold7085-snap-gene-0.49, maker-scaffold7119-augustus-gene-0.20, maker-scaffold7148-snap-gene-0.31, maker-scaffold719-augustus-gene-0.32, maker-scaffold7192-augustus-gene-0.36, maker-scaffold7308-snap-gene-0.8, maker-scaffold7338-snap-gene-0.39, maker-scaffold740-augustus-gene-0.37, maker-scaffold740-snap-gene-1.32, maker-scaffold7431-augustus-gene-0.32, maker-scaffold7587-snap-gene-0.33, maker-scaffold762-augustus-gene-1.35, maker-scaffold7621-snap-gene-0.34, maker-scaffold767-augustus-gene-0.25, maker-scaffold770-augustus-gene-0.36, maker-scaffold7700-snap-gene-0.36, maker-scaffold775-augustus-gene-0.16, maker-scaffold7765-augustus-gene-0.37,
maker-scaffold7772-snap-gene-0.0, maker-scaffold7883-augustus-gene-0.17, maker-scaffold789-augustus-gene-0.22, maker-scaffold7892-augustus-gene-0.36, maker-scaffold7907-augustus-gene-0.6, maker-scaffold7924-snap-gene-0.43, maker-scaffold7994-augustus-gene-0.23, maker-scaffold800-snap-gene-1.30, maker-scaffold8000-augustus-gene-0.21, maker-scaffold8012-augustus-gene-1.42, maker-scaffold8012-snap-gene-1.45, maker-scaffold8012-snap-gene-1.48, maker-scaffold8031-snap-gene-0.22, maker-scaffold806-snap-gene-2.36, maker-scaffold8096-augustus-gene-0.38, maker-scaffold816-augustus-gene-1.46, maker-scaffold8250-augustus-gene-0.17, maker-scaffold8261-snap-gene-0.34, maker-scaffold837-snap-gene-0.20, maker-scaffold8431-snap-gene-0.24, maker-scaffold8503-snap-gene-0.20, maker-scaffold8589-snap-gene-1.20, maker-scaffold8624-augustus-gene-0.14, maker-scaffold8672-augustus-gene-0.5, maker-scaffold883-snap-gene-2.52,
maker-scaffold8839-augustus-gene-0.27, maker-scaffold8859-augustus-gene-0.24, maker-scaffold8970-augustus-gene-0.13, maker-scaffold8988-augustus-gene-0.23, maker-scaffold90-snap-gene-0.56, maker-scaffold902-augustus-gene-0.45, maker-scaffold9022-snap-gene-0.3, maker-scaffold904-augustus-gene-0.35, maker-scaffold9268-augustus-gene-0.35, maker-scaffold9300-snap-gene-0.20, maker-scaffold9310-snap-gene-0.29, maker-scaffold933-snap-gene-0.42, maker-scaffold9334-augustus-gene-0.27, maker-scaffold940-augustus-gene-1.32, maker-scaffold9444-snap-gene-0.33, maker-scaffold9647-snap-gene-0.25, maker-scaffold973-augustus-gene-3.37, maker-scaffold9846-snap-gene-0.29, maker-scaffold988-snap-gene-0.45, maker-scaffold9947-snap-gene-0.31, maker-scaffold9950-augustus-gene-0.7, snap_masked-scaffold10485-abinit-gene-0.6, snap_masked-scaffold1067-abinit-gene-1.15, snap_masked-scaffold1110-abinit-gene-0.8, snap_masked-scaffold1118-abinit-gene-2.20,
snap_masked-scaffold1122-abinit-gene-0.8, snap_masked-scaffold11653-abinit-gene-0.4, snap_masked-scaffold1170-abinit-gene-2.28, snap_masked-scaffold1197-abinit-gene-0.30, snap_masked-scaffold12948-abinit-gene-0.6, snap_masked-scaffold1355-abinit-gene-0.16, snap_masked-scaffold1357-abinit-gene-0.8, snap_masked-scaffold1357-abinit-gene-0.9, snap_masked-scaffold1361-abinit-gene-2.14, snap_masked-scaffold1452-abinit-gene-0.19, snap_masked-scaffold1523-abinit-gene-0.16, snap_masked-scaffold15732-abinit-gene-0.12, snap_masked-scaffold1782-abinit-gene-0.8, snap_masked-scaffold1798-abinit-gene-0.31, snap_masked-scaffold1935-abinit-gene-0.35, snap_masked-scaffold2093-abinit-gene-2.8, snap_masked-scaffold21087-abinit-gene-0.2, snap_masked-scaffold2117-abinit-gene-0.9, snap_masked-scaffold214-abinit-gene-2.25, snap_masked-scaffold2154-abinit-gene-1.13, snap_masked-scaffold2369-abinit-gene-2.14, snap_masked-scaffold2443-abinit-gene-3.29, snap_masked-scaffold2558-abinit-gene-0.9, snap_masked-scaffold2585-abinit-gene-0.17, snap_masked-scaffold2876-abinit-gene-0.9,
snap_masked-scaffold2913-abinit-gene-1.14, snap_masked-scaffold3159-abinit-gene-0.24, snap_masked-scaffold3161-abinit-gene-0.21, snap_masked-scaffold3223-abinit-gene-2.32, snap_masked-scaffold3244-abinit-gene-0.12, snap_masked-scaffold3542-abinit-gene-0.15, snap_masked-scaffold3626-abinit-gene-0.31, snap_masked-scaffold363-abinit-gene-0.7, snap_masked-scaffold3646-abinit-gene-0.13, snap_masked-scaffold3767-abinit-gene-2.20, snap_masked-scaffold4011-abinit-gene-0.11, snap_masked-scaffold4172-abinit-gene-1.10, snap_masked-scaffold4609-abinit-gene-0.29, snap_masked-scaffold4655-abinit-gene-1.21, snap_masked-scaffold489-abinit-gene-1.46, snap_masked-scaffold4990-abinit-gene-0.15, snap_masked-scaffold5145-abinit-gene-0.1, snap_masked-scaffold5176-abinit-gene-0.5, snap_masked-scaffold5331-abinit-gene-1.16, snap_masked-scaffold5389-abinit-gene-0.13, snap_masked-scaffold5731-abinit-gene-0.23, snap_masked-scaffold588-abinit-gene-0.25, snap_masked-scaffold6048-abinit-gene-0.12, snap_masked-scaffold6192-abinit-gene-0.14, snap_masked-scaffold633-abinit-gene-0.18,
snap_masked-scaffold6345-abinit-gene-1.16, snap_masked-scaffold6383-abinit-gene-0.13, snap_masked-scaffold6768-abinit-gene-0.12, snap_masked-scaffold7145-abinit-gene-0.18, snap_masked-scaffold7587-abinit-gene-1.10, snap_masked-scaffold768-abinit-gene-0.17, snap_masked-scaffold770-abinit-gene-0.20, snap_masked-scaffold7834-abinit-gene-0.2, snap_masked-scaffold8181-abinit-gene-1.14, snap_masked-scaffold854-abinit-gene-0.24, snap_masked-scaffold876-abinit-gene-0.18, snap_masked-scaffold8973-abinit-gene-0.13, snap_masked-scaffold9223-abinit-gene-0.16, snap_masked-scaffold9837-abinit-gene-0.12, snap_masked-scaffold993-abinit-gene-0.9

Regulon: maker-scaffold4856-augustus-gene-0.35 targets
